Tetrahydrofolate interconversion in Thalassovita gelatinovora

Class: One-carbon metabolism. Proteins placed by automatic annotation (unreviewed entries).

Member: glycine hydroxymethyltransferase (EC 2.1.2.1); D-alanine 2-hydroxymethyltransferase (EC 2.1.2.7). Genes: glyA1 (TG4357_01016, A0A0P1FX97)
  (6R)-5,10-methylene-5,6,7,8-tetrahydrofolate + glycine + H2O = (6S)-5,6,7,8-tetrahydrofolate + L-serine [RHEA:15481]
  (6R)-5,10-methylene-5,6,7,8-tetrahydrofolate + D-alanine + H2O = 2-methylserine + (6S)-5,6,7,8-tetrahydrofolate [RHEA:10064]
Member: methylenetetrahydrofolate reductase (NADH) (EC 1.5.1.54); methylenetetrahydrofolate reductase [NAD(P)H] (EC 1.5.1.20). Genes: TG4357_00810 (A0A0N7LUJ3), metF (TG4357_00922, A0A0P1FRL2)
  (6S)-5-methyl-5,6,7,8-tetrahydrofolate + NAD(+) = (6R)-5,10-methylene-5,6,7,8-tetrahydrofolate + NADH + H(+) [RHEA:19821]
Member: formate--tetrahydrofolate ligase (EC 6.3.4.3). Genes: fhs (TG4357_01167, A0A0P1F878)
  (6S)-5,6,7,8-tetrahydrofolate + formate + ATP = (6R)-10-formyltetrahydrofolate + ADP + phosphate [RHEA:20221]
Member: methylenetetrahydrofolate dehydrogenase (NADP(+)) (EC 1.5.1.5); methenyltetrahydrofolate cyclohydrolase (EC 3.5.4.9). Genes: folD_3 (TG4357_01166, A0A0P1F860), folD_2 (TG4357_00809, A0A0P1FRX0)
  (6R)-5,10-methylene-5,6,7,8-tetrahydrofolate + NADP(+) = (6R)-5,10-methenyltetrahydrofolate + NADPH [RHEA:22812]
  (6R)-5,10-methenyltetrahydrofolate + H2O = (6R)-10-formyltetrahydrofolate + H(+) [RHEA:23700]
